EMBL GEMs Shewanella algae MARS 14: Murein Recycling
Organism: Shewanella algae MARS 14
29 reactions and 22 genes.
The model file names no subsystems; reactions are grouped by the subsystem or pathway that their identifiers have in BiGG, VMH, KEGG or MetaCyc, so a group may be only a fragment of its pathway.

1. L-alanyl-gamma-glutamate epimerase, EC 5.1.1.20
   L-alanine-D-glutamate <-> L-alanine-L-glutamate  (cytosol)

2. L-alanyl-gamma-L-glutamate peptidase, EC 3.4.13.18
   L-alanine-L-glutamate + H2O -> L-Alanine + L-Glutamate  (cytosol)
   Genes: WP_044733910.1

3. Murein D,D-endopeptidase (murein3px4p) (periplasm)
   H2O + Two disacharide linked murein units, tripeptide crosslinked tetrapeptide (A2pm->D-ala) (middle of chain) -> Two linked disacharide tetrapeptide and tripeptide murein units (uncrosslinked, middle of chain)  (periplasm)
   Genes: WP_052658047.1 or WP_082050271.1

4. Murein lytic transglycosylase (murein4p3p) (periplasm)
   Two linked disacharide tetrapeptide and tripeptide murein units (uncrosslinked, middle of chain) -> N-Acetyl-D-glucosamine(anhydrous)N-Acetylmuramyl-tripeptide + N-Acetyl-D-glucosamine(anhydrous)N-Acetylmuramyl-tetrapeptide  (periplasm)
   Genes: WP_044733463.1 or WP_044734175.1 or WP_044734419.1 or WP_044735017.1 or WP_044735796.1

5. N-Acetyl-D-glucosamine(anhydrous)N-Acetylmuramyl-tripeptide amidase (periplasm)
   N-Acetyl-D-glucosamine(anhydrous)N-Acetylmuramyl-tripeptide + H2O -> L-alanine-D-glutamate-meso-2,6-diaminoheptanedioate + N-Acetyl-D-glucosamine(anhydrous)N-Acetylmuramic acid  (periplasm)
   Genes: E1N14_RS03165

6. GlcNAc-anhMurNAc transport in via proton symport (periplasm)
   N-Acetyl-D-glucosamine(anhydrous)N-Acetylmuramic acid [periplasm] + H+ [periplasm] -> N-Acetyl-D-glucosamine(anhydrous)N-Acetylmuramic acid [cytosol] + H+ [cytosol]
   Genes: WP_044734992.1

7. N-Acetyl-D-glucosamine(anhydrous)N-Acetylmuramyl beta -1,4-N-acetylglucosaminidase
   N-Acetyl-D-glucosamine(anhydrous)N-Acetylmuramic acid + H2O -> N-Acetyl-D-glucosamine + 1,6-anhydrous-N-Acetylmuramate  (cytosol)
   Genes: WP_028780490.1

8. N-acetylglucosamine kinase, EC 2.7.1.59
   N-Acetyl-D-glucosamine + ATP -> N-Acetyl-D-glucosamine 6-phosphate + ADP + H+  (cytosol)
   Genes: WP_025886687.1

9. 1,6-anhydrous-N-Acetylmuramate kinase
   1,6-anhydrous-N-Acetylmuramate + ATP + H2O -> N-acetylmuramate 6-phosphate + ADP + H+  (cytosol)
   Genes: E1N14_RS16000

10. GlcNAc-anhMurNAc tripeptide transport in via proton symport (periplasm)
   N-Acetyl-D-glucosamine(anhydrous)N-Acetylmuramyl-tripeptide [periplasm] + H+ [periplasm] -> N-Acetyl-D-glucosamine(anhydrous)N-Acetylmuramyl-tripeptide [cytosol] + H+ [cytosol]
   Genes: WP_044734992.1

11. N-Acetyl-D-glucosamine(anhydrous)N-Acetylmuramyl-tripeptide amidase
   N-Acetyl-D-glucosamine(anhydrous)N-Acetylmuramyl-tripeptide + H2O -> L-alanine-D-glutamate-meso-2,6-diaminoheptanedioate + N-Acetyl-D-glucosamine(anhydrous)N-Acetylmuramic acid  (cytosol)
   Genes: WP_044733566.1

12. UDP-N-acetylmuramate:L-alanyl-gamma-D-glutamyl-meso-diaminopimelate ligase
   L-alanine-D-glutamate-meso-2,6-diaminoheptanedioate + ATP + UDP-N-acetylmuramate -> ADP + H+ + Phosphate + UDP-N-acetylmuramoyl-L-alanyl-D-gamma-glutamyl-meso-2,6-diaminopimelate  (cytosol)
   Genes: WP_044733820.1

13. N-Acetyl-D-glucosamine(anhydrous)N-Acetylmuramyl-tripeptide beta -1,4-N-acetylglucosaminidase
   N-Acetyl-D-glucosamine(anhydrous)N-Acetylmuramyl-tripeptide + H2O -> N-Acetyl-D-glucosamine + 1,6-anhydrous-N-Acetylmuramyl-tripeptide  (cytosol)
   Genes: WP_028780490.1

14. Anhydrous-N-Acetylmuramyl-tripeptide amidase
   1,6-anhydrous-N-Acetylmuramyl-tripeptide + H2O -> L-alanine-D-glutamate-meso-2,6-diaminoheptanedioate + 1,6-anhydrous-N-Acetylmuramate  (cytosol)
   Genes: WP_044733566.1

15. N-Acetyl-D-glucosamine(anhydrous)N-Acetylmuramyl-tetrapeptide amidase (periplasm)
   N-Acetyl-D-glucosamine(anhydrous)N-Acetylmuramyl-tetrapeptide + H2O -> L-alanine-D-glutamate-meso-2,6-diaminoheptanedioate-D-alanine + N-Acetyl-D-glucosamine(anhydrous)N-Acetylmuramic acid  (periplasm)
   Genes: E1N14_RS03165

16. GlcNAc-anhMurNAc tetrapeptide transport in via proton symport (periplasm)
   N-Acetyl-D-glucosamine(anhydrous)N-Acetylmuramyl-tetrapeptide [periplasm] + H+ [periplasm] -> N-Acetyl-D-glucosamine(anhydrous)N-Acetylmuramyl-tetrapeptide [cytosol] + H+ [cytosol]
   Genes: WP_044734992.1

17. N-Acetyl-D-glucosamine(anhydrous)N-Acetylmuramyl-tetrapeptide amidase
   N-Acetyl-D-glucosamine(anhydrous)N-Acetylmuramyl-tetrapeptide + H2O -> L-alanine-D-glutamate-meso-2,6-diaminoheptanedioate-D-alanine + N-Acetyl-D-glucosamine(anhydrous)N-Acetylmuramic acid  (cytosol)
   Genes: WP_044733566.1

18. UDP-N-acetylmuramate:L-alanyl-gamma-D-glutamyl-meso-diaminopimelate-D-alanine ligase
   L-alanine-D-glutamate-meso-2,6-diaminoheptanedioate-D-alanine + ATP + UDP-N-acetylmuramate -> ADP + H+ + Phosphate + UDP-N-acetylmuramoyl-L-alanyl-D-gamma-glutamyl-meso-2,6-diaminopimelate-D-alanine  (cytosol)
   Genes: WP_044733820.1

19. UDP-N-acetylmuramoyl-L-alanyl-D-gamma-glutamyl-meso-2,6-diaminopimelate-D-alanine L,D-carboxypeptidase
   H2O + UDP-N-acetylmuramoyl-L-alanyl-D-gamma-glutamyl-meso-2,6-diaminopimelate-D-alanine -> D-Alanine + UDP-N-acetylmuramoyl-L-alanyl-D-gamma-glutamyl-meso-2,6-diaminopimelate  (cytosol)

20. N-Acetyl-D-glucosamine(anhydrous)N-Acetylmuramyl-tetrapeptide beta -1,4-N-acetylglucosaminidase
   N-Acetyl-D-glucosamine(anhydrous)N-Acetylmuramyl-tetrapeptide + H2O -> N-Acetyl-D-glucosamine + 1,6-anhydrous-N-Acetylmuramyl-tetrapeptide  (cytosol)
   Genes: WP_028780490.1

21. Anhydrous-N-Acetylmuramyl-tetrapeptide amidase
   1,6-anhydrous-N-Acetylmuramyl-tetrapeptide + H2O -> L-alanine-D-glutamate-meso-2,6-diaminoheptanedioate-D-alanine + 1,6-anhydrous-N-Acetylmuramate  (cytosol)
   Genes: WP_044733566.1

22. Murein D,D-endopeptidase (murein5px4p) (periplasm)
   H2O + Two disacharide linked murein units, pentapeptide crosslinked tetrapeptide (A2pm->D-ala) (middle of chain) -> Two linked disacharide pentapeptide and tetrapeptide murein units (uncrosslinked, middle of chain)  (periplasm)
   Genes: WP_052658047.1 or WP_082050271.1

23. Murein D,D-endopeptidase (murein4px4px4p) (periplasm)
   H2O + Three disacharide linked murein units (tetrapeptide crosslinked tetrapeptide (A2pm->D-ala) & tetrapeptide corsslinked tetrapeptide (A2pm->D-ala)) (middle of chain) -> Three disacharide linked murein units (tetrapeptide crosslinked tetrapeptide (A2pm->D-ala), one uncrosslinked tetrapaptide) (middle of chain)  (periplasm)
   Genes: WP_052658047.1 or WP_082050271.1

24. Murein lytic transglycosylase (murein4px4p4p) (periplasm)
   Three disacharide linked murein units (tetrapeptide crosslinked tetrapeptide (A2pm->D-ala), one uncrosslinked tetrapaptide) (middle of chain) -> N-Acetyl-D-glucosamine(anhydrous)N-Acetylmuramyl-tetrapeptide + Two disacharide linked murein units, tetrapeptide corsslinked tetrapeptide (A2pm->D-ala) (middle of chain)  (periplasm)
   Genes: WP_044733463.1 or WP_044734175.1 or WP_044734419.1 or WP_044735017.1 or WP_044735796.1

25. Murein D,D-endopeptidase (murein4px4p) (periplasm)
   H2O + Two disacharide linked murein units, tetrapeptide corsslinked tetrapeptide (A2pm->D-ala) (middle of chain) -> Two linked disacharide tetrapeptide murein units (uncrosslinked, middle of chain)  (periplasm)
   Genes: WP_052658047.1 or WP_082050271.1

26. Murein lytic transglycosylase (murein4p4p) (periplasm)
   Two linked disacharide tetrapeptide murein units (uncrosslinked, middle of chain) -> 2 N-Acetyl-D-glucosamine(anhydrous)N-Acetylmuramyl-tetrapeptide  (periplasm)
   Genes: WP_044733463.1 or WP_044734175.1 or WP_044734419.1 or WP_044735017.1 or WP_044735796.1

27. Murein L,D-endopeptidase (murein3px3p) (periplasm)
   H2O + Two disacharide linked murein units, tripeptide crosslinked tripeptide (A2pm->A2pm) (middle of chain) -> Two linked disacharide tripeptide murein units (uncrosslinked, middle of chain)  (periplasm)
   Genes: E1N14_RS20565 or WP_025889764.1 or E1N14_RS02090 or WP_044734514.1 or WP_044735446.1 or WP_082050116.1 or E1N14_RS12860

28. Murein lytic transglycosylase (murein3p3p) (periplasm)
   Two linked disacharide tripeptide murein units (uncrosslinked, middle of chain) -> 2 N-Acetyl-D-glucosamine(anhydrous)N-Acetylmuramyl-tripeptide  (periplasm)
   Genes: WP_044733463.1 or WP_044734175.1 or WP_044734419.1 or WP_044735017.1 or WP_044735796.1

29. Murein L,D-endopeptidase (murein5px3p) (periplasm)
   H2O + Two disacharide linked murein units, pentapeptide corsslinked tripeptide (A2pm->A2pm) (middle of chain) -> Two linked disacharide pentapeptide and tripeptide murein units (uncrosslinked, middle of chain)  (periplasm)
   Genes: E1N14_RS20565 or WP_025889764.1 or E1N14_RS02090 or WP_044734514.1 or WP_044735446.1 or WP_082050116.1 or E1N14_RS12860

Genes: WP_025886687.1, WP_044733566.1, E1N14_RS03165, WP_028780490.1, WP_044734992.1, E1N14_RS16000, WP_044733910.1, WP_052658047.1, WP_082050271.1, E1N14_RS20565, WP_025889764.1, E1N14_RS02090, WP_044734514.1, WP_044735446.1, WP_082050116.1, E1N14_RS12860, WP_044733463.1, WP_044734175.1, WP_044734419.1, WP_044735017.1, WP_044735796.1, WP_044733820.1